Menaquinone biosynthesis in Brevibacterium siliguriense

Class: Quinol/quinone metabolism. Proteins placed by automatic annotation (unreviewed entries).

Sub-pathway: menaquinol from 1,4-dihydroxy-2-naphthoate
Step 1 of 2: 1,4-dihydroxy-2-naphthoate polyprenyltransferase (EC 2.5.1.74). Genes: menA (SAMN04489752_3102, A0A1H1WUL0)
  an all-trans-polyprenyl diphosphate + 1,4-dihydroxy-2-naphthoate + H(+) = a 2-demethylmenaquinol + CO2 + diphosphate [RHEA:26478]
Step 2 of 2: demethylmenaquinone methyltransferase (EC 2.1.1.163). Genes: menG (SAMN04489752_3094, A0A1H1WV47)
  a 2-demethylmenaquinol + S-adenosyl-L-methionine = a menaquinol + S-adenosyl-L-homocysteine + H(+) [RHEA:42640]

Not placed at a step:
Member: o-succinylbenzoate synthase (EC 4.2.1.113). Genes: menC (SAMN04489752_3099, A0A1H1WWG5)
  (1R,6R)-6-hydroxy-2-succinyl-cyclohexa-2,4-diene-1-carboxylate = 2-succinylbenzoate + H2O [RHEA:10196]
Member: 2-succinyl-5-enolpyruvyl-6-hydroxy-3-cyclohexene-1-carboxylic-acid synthase (EC 2.2.1.9). Genes: menD (SAMN04489752_3096, A0A1H1WV70)
  isochorismate + 2-oxoglutarate + H(+) = 5-enolpyruvoyl-6-hydroxy-2-succinyl-cyclohex-3-ene-1-carboxylate + CO2 [RHEA:25593]
Member: 1,4-dihydroxy-2-naphthoyl-CoA synthase (EC 4.1.3.36). Genes: menB (SAMN04489752_0504, A0A1H1MQA3), menB (SAMN04489752_3100, A0A1H1WUA8)
  2-succinylbenzoyl-CoA + H(+) = 1,4-dihydroxy-2-naphthoyl-CoA + H2O [RHEA:26562]
Other members. Genes: SAMN04489752_0751 (A0A1H1NK47)
